Organism: Cupriavidus basilensis. Proteins placed by automatic annotation (unreviewed entries).

Sub-pathway: isocitrate from oxaloacetate
Step 1 of 2: citrate synthase (unknown stereospecificity) (EC 2.3.3.16); citrate (Si)-synthase (EC 2.3.3.1). Genes: RR42_m2930 (A0A0C4Y4L3)
  oxaloacetate + acetyl-CoA + H2O = citrate + CoA + H(+) [RHEA:16845]
Step 1 of 2: citrate synthase (unknown stereospecificity) (EC 2.3.3.16); citrate (Si)-synthase (EC 2.3.3.1); 2-methylcitrate synthase (EC 2.3.3.5). Genes: RR42_m2272 (A0A0C4YBY6), RR42_m2939 (A0A0C4YHW8)
  oxaloacetate + acetyl-CoA + H2O = citrate + CoA + H(+) [RHEA:16845]
  propanoyl-CoA + oxaloacetate + H2O = (2S,3S)-2-methylcitrate + CoA + H(+) [RHEA:23780]
Step 2 of 2: aconitate hydratase (EC 4.2.1.3); 2-methylisocitrate dehydratase (EC 4.2.1.99). Genes: RR42_m2942 (A0A0C4YE23), RR42_s0560 (A0A0C4YGV1)
  citrate = D-threo-isocitrate [RHEA:10336]
  (2S,3R)-3-hydroxybutane-1,2,3-tricarboxylate = 2-methyl-cis-aconitate + H2O [RHEA:17941]

Sub-pathway: succinate from succinyl-CoA (ligase route)
Step 1 of 1: succinate--CoA ligase (ADP-forming) (EC 6.2.1.5); succinate--CoA ligase (GDP-forming) (EC 6.2.1.4). Genes: sucD (RR42_m0638, A0A0C4Y529), sucC (RR42_m0637, A0A0C4Y7D3), sucC (RR42_s2210, A0A0C4YDP9), sucD (RR42_s2211, A0A0C4YL43)
  succinate + ATP + CoA = succinyl-CoA + ADP + phosphate [RHEA:17661]
  GTP + succinate + CoA = succinyl-CoA + GDP + phosphate [RHEA:22120]

Sub-pathway: fumarate from succinate (eukaryal route)
Step 1 of 1: succinate dehydrogenase (EC 1.3.5.1). Genes: RR42_m2933 (A0A0C4YBR5)
  a quinone + succinate = fumarate + a quinol [RHEA:40523]

Sub-pathway: (S)-malate from fumarate
Step 1 of 1: fumarate hydratase (EC 4.2.1.2). Genes: fumC (RR42_s3462, A0A0C4YPS3), fumC (RR42_s2574, A0A0C4YU98)
  (S)-malate = fumarate + H2O [RHEA:12460]

Not placed at a step:
Other members. Genes: RR42_m2114 (A0A0C4YFJ6), RR42_m2934 (A0A0C4YHW5), RR42_s2428 (A0A0C4YNB0), RR42_s3234 (A0A0C4YQR9)

Pathway: tricarboxylic acid cycle (carbohydrate metabolism) in Cupriavidus basilensis.
